Thiamine metabolism in Petasospora fabianii
Subsystem of Cyberlindnera_fabianii (ruokokoski/metabolic-NN), a genome-scale metabolic model of Petasospora fabianii. It holds 15 reactions and 11 genes.
The model file names no subsystems; reactions are grouped by the subsystem or pathway that their identifiers have in BiGG, VMH, KEGG or MetaCyc, so a group may be only a fragment of its pathway.

1. 5-amino-1-(5-phospho-D-ribosyl)imidazole formate-lyase (decarboxylating, 4-amino-2-methyl-5-phosphomethylpyrimidine-forming) (4.1.99.17)
   5-amino-1-(5-phosphonato-D-ribosyl)imidazol-3-ium + S-adenosyl-L-methionine zwitterion → 4-amino-2-methyl-5-phosphonatooxymethylpyrimidine(2-) + 5'-deoxyadenosine + L-methionine zwitterion + formate + carbon monoxide  (cytosol)

2. ATP:4-amino-2-methyl-5-phosphomethylpyrimidine phosphotransferase (2.7.4.7)
   4-amino-2-methyl-5-phosphonatooxymethylpyrimidine(2-) + ATP(4-) → 4-amino-2-methyl-5-diphosphonatooxymethylpyrimidine(3-) + ADP(3-)  (cytosol)

3. 2-methyl-4-amino-5-hydroxymethylpyrimidine-diphosphate:2-(2-carboxy-4-methylthiazol-5-yl)ethyl phosphate 2-methyl-4-aminopyrimidine-5-methenyltransferase (2.5.1.3)
   2-(2-carboxy-4-methylthiazol-5-yl)ethyl phosphate + 4-amino-2-methyl-5-diphosphonatooxymethylpyrimidine(3-) + 2 H+ → CO2 + diphosphate(3-) + thiamine(+) monophosphate(2-)  (cytosol)

4. ATP:thiamin-phosphate phosphotransferase (2.7.4.16)
   ATP(4-) + thiamine(+) monophosphate(2-) → ADP(3-) + thiamine(+) diphosphate(3-)  (cytosol)

5. ATP:thiamine-diphosphate phosphotransferase (2.7.4.15|2.7.6.2)
   ATP(4-) + thiamine(+) diphosphate(3-) → ADP(3-) + thiamine(+) triphosphate(4-)  (cytosol)

6. Thiamin-triphosphate phosphohydrolase (3.6.1.28)
   H2O + thiamine(+) triphosphate(4-) → H+ + phosphate + thiamine(+) diphosphate(3-)  (cytosol)
   Genes: A0A1V2LBD7 or A0A061AU72

7. L-cysteine:[enzyme]-cysteine sulfurtransferase, EC 2.8.1.7
   Sulfur-carrier protein + L-cysteine zwitterion → [Enzyme]-S-sulfanylcysteine + L-alanine zwitterion + H+  (mitochondrion)

8. ATP:thiamine diphosphotransferase (2.7.6.2)
   thiamine(1+) + ATP(4-) → AMP(2-) + H+ + thiamine(+) diphosphate(3-)  (cytosol)

9. [enzyme]-S-sulfanyl-L-cysteine:adenylyl-[sulfur-carrier protein] sulfurtransferase, EC 2.8.1.11
   [Enzyme]-S-sulfanylcysteine + Adenylyl-[sulfur-carrier protein] + NADH(2-) ⇌ AMP(2-) + Thiocarboxy-[sulfur-carrier protein] + Sulfur-carrier protein + NAD(1-)  (cytosol)
   Genes: A0A1V2LBF5

10. NAD+:glycine ADP-D-ribosyltransferase (dehydroalanine-producing) (2.4.2.60)
   glycine zwitterion + NAD(1-) + L-cysteine zwitterion → ADP-5-ethyl-4-methylthiazole-2-carboxylate(3-) + 3 H2O + 2 H+ + nicotinamide + dehydroalanine  (cytosol)

11. nudix hydrolase
   ADP-5-ethyl-4-methylthiazole-2-carboxylate(3-) + H2O → 2-(2-carboxy-4-methylthiazol-5-yl)ethyl phosphate + AMP(2-) + 2 H+  (cytosol)

12. ATP:[sulfur-carrier protein] adenylyltransferase, EC 2.7.7.73, 2.7.7.80
   Sulfur-carrier protein + ATP(4-) + H+ → Adenylyl-[sulfur-carrier protein] + diphosphate(3-)  (cytosol)
   Genes: A0A061BHQ2 or A0A061BBC6 or A0A1V2L4M1 or A0A1V2L0M4 or A0A1V2LBV3 or A0A061AQL9 or A0A061B315

13. [enzyme]-S-sulfanyl-L-cysteine:adenylyl-[sulfur-carrier protein] sulfurtransferase (nad), EC 2.8.1.4, 2.8.1.11
   [Enzyme]-S-sulfanylcysteine + Adenylyl-[sulfur-carrier protein] + NADH(2-) → AMP(2-) + Thiocarboxy-[sulfur-carrier protein] + Sulfur-carrier protein + NAD(1-)  (cytosol)
   Genes: A0A1V2LBF5

14. L-cysteine:[enzyme]-cysteine sulfurtransferase, EC 2.8.1.7
   Sulfur-carrier protein + L-cysteine zwitterion → [Enzyme]-S-sulfanylcysteine + L-alanine zwitterion + H+  (cytosol)
   Genes: A0A061BA47

15. [enzyme]-S-sulfanyl-L-cysteine:adenylyl-[sulfur-carrier protein] sulfurtransferase (nadp), EC 2.8.1.4, 2.8.1.11
   [Enzyme]-S-sulfanylcysteine + Adenylyl-[sulfur-carrier protein] + NADPH(4-) → AMP(2-) + Thiocarboxy-[sulfur-carrier protein] + Sulfur-carrier protein + NADP(3-)  (cytosol)
   Genes: A0A1V2LBF5

Genes: A0A1V2LBD7, A0A061AU72, A0A1V2LBF5, A0A061BHQ2, A0A061BBC6, A0A1V2L4M1, A0A1V2L0M4, A0A1V2LBV3, A0A061AQL9, A0A061B315, A0A061BA47